Gut microbiome atlas model msp_0930: Histidine metabolism
Organism: unclassified Lachnospiraceae (metagenomic species pangenome msp_0930)
12 reactions.
The model file names no subsystems; reactions are grouped by the subsystem or pathway that their identifiers have in BiGG, VMH, KEGG or MetaCyc, so a group may be only a fragment of its pathway.

1. 1-(5-Phospho-D-ribosyl)-ATP:pyrophosphate phosphoribosyl-transferase (rxn00789), EC 2.4.2.17
   ATP + PRPP -> PPi + Phosphoribosyl-ATP  (cytosol)

2. Phosphoribosyl-ATP pyrophosphohydrolase (rxn02834), EC 3.6.1.31
   H2O + Phosphoribosyl-ATP -> PPi + Phosphoribosyl-AMP  (cytosol)

3. 1-(5-phospho-D-ribosyl)-AMP 1,6-hydrolase (rxn02835), EC 3.5.4.19
   H2O + Phosphoribosyl-AMP <-> phosphoribosylformiminoaicar-phosphate  (cytosol)

4. N-(5'-Phospho-D-ribosylformimino)-5-amino-1- (rxn03175), EC 5.3.1.16
   phosphoribosylformiminoaicar-phosphate <-> phosphoribulosylformimino-AICAR-phosphate  (cytosol)

5. Imidazole-glycerol-3-phosphate synthase (rxn03135), EC 2.4.2.-, 4.1.3.-, 4.3.2.10
   L-Glutamine + phosphoribulosylformimino-AICAR-phosphate -> L-Glutamate + H+ + D-erythro-imidazol-glycerol-phosphate + AICAR  (cytosol)

6. 5-Formiminotetrahydrofolate:L-glutamate N-formiminotransferase (rxn01641), EC 2.1.2.5
   L-Glutamate + 5-Formiminotetrahydrofolate <-> Tetrahydrofolate + N-Formimino-L-glutamate  (cytosol)

7. 5-Amino-2-oxopentanoate:2-oxoglutarate aminotransferase (rxn02320), EC 2.6.1.9
   2-Oxoglutarate + L-histidinol-phosphate <-> L-Glutamate + imidazole acetol-phosphate  (cytosol)

8. D-erythro-1-(Imidazol-4-yl)glycerol 3-phosphate hydro-lyase (rxn02473), EC 4.2.1.19
   D-erythro-imidazol-glycerol-phosphate -> H2O + imidazole acetol-phosphate  (cytosol)

9. L-Histidine:beta-alanine ligase (AMP-forming) (rxn00864), EC 6.3.2.11
   ATP + beta-Alanine + L-Histidine -> PPi + AMP + Carnosine  (cytosol)

10. L-Histidinol-phosphate phosphohydrolase (rxn02160), EC 3.1.3.15
   H2O + L-histidinol-phosphate -> Phosphate + H+ + L-Histidinol  (cytosol)

11. N(pai)-Methyl-L-histidine:beta-alanine ligase (AMP-forming) (rxn02352), EC 3.4.13.20, 6.3.2.11
   ATP + beta-Alanine + 1-Methylhistidine -> PPi + AMP + Anserine  (cytosol)

12. Imidazole acetaldehyde:NAD+ oxidoreductase (rxn02853), EC 1.2.1.3
   H2O + NAD + Imidazole acetaldehyde -> NADH + 2 H+ + 4-Imidazoleacetate  (cytosol)